A KEGG organism pathway
Organism: Aquincola tertiaricarbonis (Prokaryotes > Bacteria > Betaproteobacteria > Aquincola)
The steps and any description are KEGG's general ones. This genome's genes are matched to them by orthology.

Reaction sequence 1
Step 1: L-Aspartate => 4-Phospho-L-aspartate. ATP + L-Aspartate <=> ADP + 4-Phospho-L-aspartate (R00480, EC 2.7.2.4). Catalysed by aspartate kinase: MW290_19225.
Step 2: 4-Phospho-L-aspartate => L-Aspartate 4-semialdehyde. L-Aspartate 4-semialdehyde + Orthophosphate + NADP+ <=> 4-Phospho-L-aspartate + NADPH + H+ (R02291, EC 1.2.1.11). Catalysed by aspartate-semialdehyde dehydrogenase: asd (MW290_18505).
Step 3: L-Aspartate 4-semialdehyde <=> L-Homoserine. L-Homoserine + NAD+ <=> L-Aspartate 4-semialdehyde + NADH + H+ (R01773, EC 1.1.1.3). Catalysed by homoserine dehydrogenase: MW290_24925. Alternatively: L-Homoserine + NADP+ <=> L-Aspartate 4-semialdehyde + NADPH + H+ (R01775, EC 1.1.1.3). Catalysed by homoserine dehydrogenase: MW290_24925.
Step 4: L-Homoserine => O-Phospho-L-homoserine. ATP + L-Homoserine <=> ADP + O-Phospho-L-homoserine (R01771, EC 2.7.1.39). Catalysed by homoserine kinase type II: MW290_17675.
Step 5: O-Phospho-L-homoserine => L-Threonine. O-Phospho-L-homoserine + H2O <=> L-Threonine + Orthophosphate (R01466, EC 4.2.3.1). Catalysed by threonine synthase: thrC (MW290_24920).

Reaction sequence 2
Step 1: 3-Phospho-D-glycerate <=> 3-Phosphonooxypyruvate. 3-Phospho-D-glycerate + NAD+ <=> 3-Phosphonooxypyruvate + NADH + H+ (R01513, EC 1.1.1.95). Catalysed by D-3-phosphoglycerate dehydrogenase / 2-oxoglutarate reductase: MW290_07320, MW290_08385, MW290_09095, serA (MW290_14430), MW290_17605, MW290_19665.
Step 2: 3-Phosphonooxypyruvate <=> O-Phospho-L-serine. O-Phospho-L-serine + 2-Oxoglutarate <=> 3-Phosphonooxypyruvate + L-Glutamate (R04173, EC 2.6.1.52). Catalysed by phosphoserine aminotransferase: serC (MW290_21115).
Step 3: O-Phospho-L-serine => L-Serine. O-Phospho-L-serine + H2O <=> L-Serine + Orthophosphate (R00582, EC 3.1.3.3). Catalysed by phosphoserine phosphatase: serB (MW290_23970).

Reaction sequence 3
Step 1: Glycine + Lipoylprotein <=> [Protein]-S8-aminomethyldihydrolipoyllysine + CO2 (R03425, EC 1.4.4.2). Catalysed by glycine cleavage system P protein (glycine dehydrogenase): gcvP (MW290_02140).
Step 2: [Protein]-S8-aminomethyldihydrolipoyllysine + Tetrahydrofolate <=> Dihydrolipoylprotein + 5,10-Methylenetetrahydrofolate + Ammonia (R04125, EC 2.1.2.10). Catalysed by glycine cleavage system T protein (aminomethyltransferase): gcvT (MW290_02130).
Step 3: Dihydrolipoylprotein => Lipoylprotein. Dihydrolipoylprotein + NAD+ <=> Lipoylprotein + NADH + H+ (R03815, EC 1.8.1.4). Catalysed by dihydrolipoyl dehydrogenase: lpdA (MW290_04410), lpdA (MW290_19525), lpdA (MW290_24355).
Step 4: From the substrate of step 2: Glycine + Tetrahydrofolate => Ammonia + 5,10-Methylenetetrahydrofolate. Glycine + Tetrahydrofolate + NAD+ <=> 5,10-Methylenetetrahydrofolate + Ammonia + CO2 + NADH + H+ (R01221, EC 1.4.1.27). Catalysed by glycine cleavage system P protein (glycine dehydrogenase): gcvP; dihydrolipoyl dehydrogenase: lpdA; glycine cleavage system T protein (aminomethyltransferase): gcvT; glycine cleavage system H protein: gcvH (MW290_02135).

Reaction sequence 4 (genes listed for only part of it)
Step 1: Betaine => N,N-Dimethylglycine. Reaction R13016. No gene is listed for this step.
Step 2: N,N-Dimethylglycine => Sarcosine. Reaction R01564 or R01565 or R13028. No gene is listed for this step.
Step 3: Sarcosine => Glycine. Sarcosine + H2O + Oxygen <=> Glycine + Formaldehyde + Hydrogen peroxide (R00610, EC 1.5.3.1). Catalysed by sarcosine oxidase: solA (MW290_22985).
Step 4: Glycine <=> L-Serine. 5,10-Methylenetetrahydrofolate + Glycine + H2O <=> Tetrahydrofolate + L-Serine (R00945, EC 2.1.2.1). Catalysed by glycine hydroxymethyltransferase: MW290_02215, MW290_08930.
Step 5: L-Serine => Pyruvate. L-Serine <=> Pyruvate + Ammonia (R00220, EC 4.3.1.17, 4.3.1.19). Catalysed by L-serine dehydratase: MW290_02145; threonine dehydratase: MW290_08125, ilvA (MW290_16725); L-serine/L-threonine ammonia-lyase: MW290_00250.

Further reactions
  Betaine aldehyde => Betaine. Betaine aldehyde + NAD+ + H2O <=> Betaine + NADH + 2 H+ (R02565, EC 1.2.1.8). Catalysed by betaine-aldehyde dehydrogenase: MW290_13620.
  Betaine aldehyde => Betaine. Betaine aldehyde + NADP+ + H2O <=> Betaine + NADPH + 2 H+ (R02566, EC 1.2.1.8). Catalysed by betaine-aldehyde dehydrogenase: MW290_13620.
  L-Threonine <=> Glycine. L-Threonine <=> Glycine + Acetaldehyde (R00751, EC 4.1.2.48). Catalysed by threonine aldolase: ltaE (MW290_30655).
  Aminoacetone => Methylglyoxal. Aminoacetone + H2O + Oxygen <=> Methylglyoxal + Ammonia + Hydrogen peroxide (R02529, EC 1.4.3.21). Catalysed by primary-amine oxidase: tynA (MW290_11645).
  Glycine <=> L-Allothreonine. L-Allothreonine <=> Glycine + Acetaldehyde (R06171, EC 4.1.2.48). Catalysed by threonine aldolase: ltaE.
  L-Allothreonine => L-2-Amino-3-oxobutanoic acid. L-Allothreonine + NADP+ <=> L-2-Amino-3-oxobutanoic acid + NADPH + H+ (R10851, EC 1.1.1.381). Catalysed by 3-hydroxy acid dehydrogenase / malonic semialdehyde reductase: MW290_14425.
  L-Threonine => 2-Oxobutanoate. L-Threonine <=> 2-Oxobutanoate + Ammonia (R00996, EC 4.3.1.19). Catalysed by threonine dehydratase: MW290_08125, ilvA; L-serine/L-threonine ammonia-lyase: MW290_00250.
  L-Serine <=> D-Serine (R00589, EC 5.1.1.10). Catalysed by amino-acid racemase: MW290_31055.
  D-Serine <=> Pyruvate. D-Serine <=> Pyruvate + Ammonia (R00221, EC 4.3.1.18). Catalysed by D-serine dehydratase: MW290_01030.
  L-Serine => Phosphatidylserine. CDP-diacylglycerol + L-Serine <=> CMP + Phosphatidylserine (R01800, EC 2.7.8.8). Catalysed by CDP-diacylglycerol---serine O-phosphatidyltransferase: MW290_06625, pssA (MW290_25765).
  L-Serine => L-Tryptophan. L-Serine + Indoleglycerol phosphate <=> L-Tryptophan + D-Glyceraldehyde 3-phosphate + H2O (R02722, EC 4.2.1.20). Catalysed by tryptophan synthase alpha chain: trpA (MW290_18530); tryptophan synthase beta chain: trpB (MW290_18525).
  D-Glycerate <=> Hydroxypyruvate. D-Glycerate + NAD+ <=> Hydroxypyruvate + NADH + H+ (R01388, EC 1.1.1.29, 1.1.1.81). Catalysed by glycerate dehydrogenase: MW290_18620; glyoxylate/hydroxypyruvate/2-ketogluconate reductase: MW290_19440; glyoxylate/hydroxypyruvate reductase: MW290_21395, MW290_29810.
  D-Glycerate <=> Hydroxypyruvate. D-Glycerate + NADP+ <=> Hydroxypyruvate + NADPH + H+ (R01392, EC 1.1.1.79, 1.1.1.81). Catalysed by glyoxylate/hydroxypyruvate/2-ketogluconate reductase: MW290_19440; glyoxylate/hydroxypyruvate reductase: MW290_21395, MW290_29810.
  D-Glycerate => 2-Phospho-D-glycerate. D-Glycerate + ATP <=> 2-Phospho-D-glycerate + ADP (R08572, EC 2.7.1.165). Catalysed by glycerate 2-kinase: MW290_26580.
  2-Phospho-D-glycerate <=> 3-Phospho-D-glycerate (R01518, EC 5.4.2.11). Catalysed by 2,3-bisphosphoglycerate-dependent phosphoglycerate mutase: gpmA (MW290_27630); 2,3-bisphosphoglycerate-dependent phosphoglycerate mutase: MW290_16100, MW290_29640.

The pathway described above: Glycine, serine and threonine metabolism - Aquincola tertiaricarbonis
KEGG pathway ater00260
Class: Metabolism > Amino acid metabolism

Modules complete in this genome
  Serine biosynthesis, glycerate-3P => serine (M00020)
  Threonine biosynthesis, aspartate => homoserine => threonine (M00018)
  Glycine cleavage system (M00621)
